One subsystem of AGORA2 Bacteroides ovatus ERR1203959, a genome-scale metabolic model of Bacteroides ovatus ERR1203959, version 2.01: 20 reactions and 21 genes.

reaction | equation | compartment | EC | gene rule | PMID
aspartate kinase, irreversible | L-aspartate + ATP => 4-Phospho-L-aspartate + ADP | cytosol | - | ERR1203959.contigs.RAST.CDS.1389 or ERR1203959.contigs.RAST.CDS.2209 or ERR1203959.contigs.RAST.CDS.609 | -
aspartate-semialdehyde dehydrogenase | L-Aspartate 4-semialdehyde + NADP+ + phosphate <=> 4-Phospho-L-aspartate + H+ + NADPH | cytosol | 1.2.1.11 | ERR1203959.contigs.RAST.CDS.3106 | -
Choline sulfate sulfohydrolase | Choline sulfate + H2O => Choline + H+ + sulfate | cytosol | 3.1.6.6 | ERR1203959.contigs.RAST.CDS.4550 or ERR1203959.contigs.RAST.CDS.1134 | -
glycerate dehydrogenase | H+ + 3-hydroxypyruvate + NADH <=> D-glycerate + NAD+ | cytosol | 1.1.1.29 | ERR1203959.contigs.RAST.CDS.1899 | -
Glycerate dehydrogenase (NADP) | H+ + 3-hydroxypyruvate + NADPH <=> D-glycerate + NADP+ | cytosol | 1.1.1.79, 1.1.1.81 | ERR1203959.contigs.RAST.CDS.1899 | -
homoserine dehydrogenase (NADH) | L-homoserine + NAD+ <=> L-Aspartate 4-semialdehyde + H+ + NADH | cytosol | 1.1.1.3 | ERR1203959.contigs.RAST.CDS.609 | -
homoserine dehydrogenase (NADPH) | L-homoserine + NADP+ <=> L-Aspartate 4-semialdehyde + H+ + NADPH | cytosol | 1.1.1.3 | ERR1203959.contigs.RAST.CDS.609 | -
homoserine kinase | ATP + L-homoserine => ADP + H+ + O-phosphonato-L-homoserine(2-) | cytosol | 2.7.1.39 | - | -
Threonine Synthase | H2O + O-phosphonato-L-homoserine(2-) => phosphate + L-threonine | cytosol | 4.2.3.1 | ERR1203959.contigs.RAST.CDS.607 | -
Threonine aldolase | L-threonine => Acetaldehyde + Glycine | cytosol | - | ERR1203959.contigs.RAST.CDS.4334 | -
glycine-cleavage complex | Glycine + H+ + Lipoylprotein => S-Aminomethyldihydrolipoylprotein + CO2 | cytosol | 1.4.4.2 | ERR1203959.contigs.RAST.CDS.2428 | -
glycine cleavage complex | S-Aminomethyldihydrolipoylprotein + 5,6,7,8-Tetrahydrofolate => Dihydrolipolprotein + 5,10-Methylenetetrahydrofolate + Ammonium | cytosol | 2.1.2.10 | ERR1203959.contigs.RAST.CDS.1807 and ERR1203959.contigs.RAST.CDS.1223 | -
glycine-cleavage complex | Dihydrolipolprotein + NAD+ => H+ + Lipoylprotein + NADH | cytosol | 1.8.1.4 | ERR1203959.contigs.RAST.CDS.3945 or (ERR1203959.contigs.RAST.CDS.1223 and ERR1203959.contigs.RAST.CDS.2428) or (ERR1203959.contigs.RAST.CDS.1223 and unknown genes | -
Glycine Hydroxymethyltransferase, Reversible | L-serine + 5,6,7,8-Tetrahydrofolate <=> Glycine + H2O + 5,10-Methylenetetrahydrofolate | cytosol | 2.1.2.1 | ERR1203959.contigs.RAST.CDS.4722 | -
glycine C-acetyltransferase | Acetyl-CoA + Glycine <=> L-2-amino-3-oxobutanoic acid + CoA | cytosol | 2.3.1.29 | ERR1203959.contigs.RAST.CDS.1384 | -
L-threonine dehydrogenase | NAD+ + L-threonine => L-2-amino-3-oxobutanoic acid + H+ + NADH | cytosol | 1.1.1.103 | ERR1203959.contigs.RAST.CDS.1383 | -
L-Threonine Deaminase | L-threonine => 2-Oxobutanoate + Ammonium | cytosol | 4.3.1.19 | - | -
3-Phospho-D-glycerateNAD+ 2-oxidoreductase | 3-Phospho-D-glycerate + NAD+ <=> 3-phosphonatooxypyruvate(3-) + H+ + NADH | cytosol | 1.1.1.95 | ERR1203959.contigs.RAST.CDS.2367 or ERR1203959.contigs.RAST.CDS.2421 | -
Phosphoserine Transaminase | 3-phosphonatooxypyruvate(3-) + L-glutamate => 2-Oxoglutarate + O-Phospho-L-serine | cytosol | 2.6.1.52 | ERR1203959.contigs.RAST.CDS.2420 | -
Phosphoserine Phosphatase (L-Serine) | H2O + O-Phospho-L-serine => phosphate + L-serine | cytosol | 3.1.3.3 | ERR1203959.contigs.RAST.CDS.875 or ERR1203959.contigs.RAST.CDS.2141 | -

Genes: ERR1203959.contigs.RAST.CDS.3106, ERR1203959.contigs.RAST.CDS.1389, ERR1203959.contigs.RAST.CDS.2209, ERR1203959.contigs.RAST.CDS.609, ERR1203959.contigs.RAST.CDS.4550, ERR1203959.contigs.RAST.CDS.1134, ERR1203959.contigs.RAST.CDS.2428, ERR1203959.contigs.RAST.CDS.1807, ERR1203959.contigs.RAST.CDS.1223, ERR1203959.contigs.RAST.CDS.3945, ERR1203959.contigs.RAST.CDS.4722, ERR1203959.contigs.RAST.CDS.1384, ERR1203959.contigs.RAST.CDS.1899, ERR1203959.contigs.RAST.CDS.2367, ERR1203959.contigs.RAST.CDS.2421, ERR1203959.contigs.RAST.CDS.2420, ERR1203959.contigs.RAST.CDS.875, ERR1203959.contigs.RAST.CDS.2141, ERR1203959.contigs.RAST.CDS.4334, ERR1203959.contigs.RAST.CDS.1383, ERR1203959.contigs.RAST.CDS.607

Subsystem: Glycine, serine, alanine, and threonine metabolism